Organism: Pedosphaera parvula Ellin514. Proteins placed by automatic annotation (unreviewed entries).

Member: glutathione gamma-glutamate hydrolase (EC 3.4.19.13); gamma-glutamyltransferase (EC 2.3.2.2). Genes: Cflav_PD5193 (B9XC90), Cflav_PD4533 (B9XDX9)
  glutathione + H2O = L-cysteinylglycine + L-glutamate [RHEA:28807]
  an S-substituted glutathione + H2O = an S-substituted L-cysteinylglycine + L-glutamate [RHEA:59468]
  an N-terminal (5-L-glutamyl)-[peptide] + an alpha-amino acid = 5-L-glutamyl amino acid + an N-terminal L-alpha-aminoacyl-[peptide] [RHEA:23904]
Member: glutathione gamma-glutamate hydrolase (EC 3.4.19.13); gamma-glutamyltransferase (EC 2.3.2.2). Genes: Cflav_PD2168 (B9XM48)
  an S-substituted glutathione + H2O = an S-substituted L-cysteinylglycine + L-glutamate [RHEA:59468]
  an N-terminal (5-L-glutamyl)-[peptide] + an alpha-amino acid = 5-L-glutamyl amino acid + an N-terminal L-alpha-aminoacyl-[peptide] [RHEA:23904]
  glutathione + H2O = L-cysteinylglycine + L-glutamate [RHEA:28807]

Pathway: glutathione metabolism (sulfur metabolism) in Pedosphaera parvula Ellin514.
